Organism: Salirhabdus euzebyi. Proteins placed by automatic annotation (unreviewed entries).

Sub-pathway: D-glyceraldehyde 3-phosphate and beta-D-fructose 6-phosphate from D-ribose 5-phosphate and D-xylulose 5-phosphate (non-oxidative stage)
Step 2 of 3: transaldolase (EC 2.2.1.2). Genes: tal (HNQ94_002377, A0A841Q691)
  D-sedoheptulose 7-phosphate + D-glyceraldehyde 3-phosphate = D-erythrose 4-phosphate + beta-D-fructose 6-phosphate [RHEA:17053]

Sub-pathway: D-ribulose 5-phosphate from D-glucose 6-phosphate (oxidative stage)
Step 1 of 3: glucose-6-phosphate dehydrogenase (NADP(+)) (EC 1.1.1.49); glucose-6-phosphate dehydrogenase [NAD(P)(+)] (EC 1.1.1.363). Genes: zwf (HNQ94_002974, A0A841Q876)
  D-glucose 6-phosphate + NADP(+) = 6-phospho-D-glucono-1,5-lactone + NADPH + H(+) [RHEA:15841]
Step 3 of 3: phosphogluconate dehydrogenase (NADP(+)-dependent, decarboxylating) (EC 1.1.1.44). Genes: HNQ94_002972 (A0A841Q7T7)
  6-phospho-D-gluconate + NADP(+) = D-ribulose 5-phosphate + CO2 + NADPH [RHEA:10116]

Pathway: pentose phosphate pathway (carbohydrate degradation) in Salirhabdus euzebyi.
